# Oxidative phosphorylation - Bufo gargarizans (Asiatic toad)
KEGG pathway bgar00190
Organism: Bufo gargarizans (Asiatic toad) (Eukaryotes > Animals > Amphibians > Anura)
The steps and any description are KEGG's general ones. This genome's genes are matched to them by orthology.
Class: Metabolism > Energy metabolism

Reactions
  Succinate + Quinone => Fumarate + Hydroquinone. Quinone + Succinate <=> Hydroquinone + Fumarate (R02164, EC 1.3.5.1). Catalysed by succinate dehydrogenase (ubiquinone) flavoprotein subunit: SDHA (122938270); succinate dehydrogenase (ubiquinone) iron-sulfur subunit: SDHB (122929065); succinate dehydrogenase (ubiquinone) cytochrome b560 subunit: SDHC (122924062); succinate dehydrogenase (ubiquinone) membrane anchor subunit: SDHD (122926942).
  Ubiquinone + NADH + H+ => Ubiquinol + NAD+. Ubiquinone + NADH + H+ + 4 H+ <=> Ubiquinol + NAD+ + 4 H+ (R11945, EC 7.1.1.2). Catalysed by NADH-ubiquinone oxidoreductase chain 1: ND1 (4356060); NADH-ubiquinone oxidoreductase chain 2: ND2 (4356059); NADH-ubiquinone oxidoreductase chain 3: ND3 (4356064); NADH-ubiquinone oxidoreductase chain 4: ND4 (4356053); NADH-ubiquinone oxidoreductase chain 4L: ND4L (4356052); NADH-ubiquinone oxidoreductase chain 5: ND5 (4356054); NADH-ubiquinone oxidoreductase chain 6: ND6 (4356055); NADH dehydrogenase (ubiquinone) Fe-S protein 1: NDUFS1 (122944376); NADH dehydrogenase (ubiquinone) Fe-S protein 2: NDUFS2 (122922120); NADH dehydrogenase (ubiquinone) Fe-S protein 3: NDUFS3 (122920628); NADH dehydrogenase (ubiquinone) Fe-S protein 7: NDUFS7 (122920023); NADH dehydrogenase (ubiquinone) Fe-S protein 8: NDUFS8 (122940990); NADH dehydrogenase (ubiquinone) flavoprotein 1: NDUFV1 (122941526); NADH dehydrogenase (ubiquinone) flavoprotein 2: NDUFV2 (122939684).
  Ubiquinone + Succinate <=> Ubiquinol + Fumarate (R13223, EC 1.3.5.1). Catalysed by succinate dehydrogenase (ubiquinone) flavoprotein subunit: SDHA; succinate dehydrogenase (ubiquinone) iron-sulfur subunit: SDHB.

Other genes on the map
  122919312: cytochrome c oxidase subunit 7a [K02270]
  NDUFA8 (122919598): NADH dehydrogenase [ubiquinone] 1 alpha subcomplex subunit 8 [K03952]
  ATP6V0D1 (122920242): V-type proton ATPase subunit d 1 [K02146]
  122920538: cytochrome c oxidase subunit 4 [K02263]
  122920761: cytochrome c oxidase subunit 8 [K02273]
  122920811: ubiquinol-cytochrome c reductase subunit 6 [K00416]
  NDUFB7 (122920865): NADH dehydrogenase [ubiquinone] 1 beta subcomplex subunit 7 [K03963]
  NDUFB1 (122921551): NADH dehydrogenase [ubiquinone] 1 beta subcomplex subunit 1 [K03957]
  122921738: V-type H+-transporting ATPase subunit D [K02149]
  122922096: V-type H+-transporting ATPase subunit D [K02149]
  122922515: cytochrome c oxidase subunit 4 [K02263]
  ATP5F1A (122923493): ATP synthase subunit alpha, mitochondrial [K02132]
  122923750: ubiquinol-cytochrome c reductase subunit 6 [K00416]
  122924284: V-type H+-transporting ATPase 21kDa proteolipid subunit [K03661]
  ATP6V0A2 (122924509): V-type proton ATPase 116 kDa subunit a2 isoform X1 [K02154]
  122924731: cytochrome c oxidase subunit 5a [K02264]
  NDUFS4 (122924801): NADH dehydrogenase [ubiquinone] iron-sulfur protein 4, mitochondrial [K03937]
  PPA2 (122925420): inorganic pyrophosphatase 2, mitochondrial [K01507; EC 3.6.1.1]
  122925769: ubiquinol-cytochrome c reductase subunit 10 [K00420]
  122926400: ubiquinol-cytochrome c reductase subunit 8 [K00418]
  122926473: ubiquinol-cytochrome c reductase core subunit 1 [K00414]
  ATP6V1E1 (122926576): V-type proton ATPase subunit E 1 [K02150]
  122926670: potassium-transporting ATPase alpha chain 2-like [K01544; EC 7.2.2.19]
  NDUFA3 (122926731): NADH dehydrogenase [ubiquinone] 1 alpha subcomplex subunit 3 [K03947]
  122926971: NADH dehydrogenase (ubiquinone) 1 alpha subcomplex subunit 4 [K03948]
  ATP6V1B2 (122927145): V-type proton ATPase subunit B, brain isoform [K02147]
  122927734: cytochrome c oxidase subunit 5a [K02264]
  122927814: F-type H+-transporting ATPase subunit gamma [K02136]
  122927815: F-type H+-transporting ATPase subunit gamma [K02136]
  NDUFA5 (122927928): NADH dehydrogenase [ubiquinone] 1 alpha subcomplex subunit 5 [K03949]
  122927929: V-type H+-transporting ATPase S1 subunit [K03662]
  NDUFA12 (122928051): NADH dehydrogenase [ubiquinone] 1 alpha subcomplex subunit 12 [K11352]
  ATP6V0E1 (122928167): V-type proton ATPase subunit e 1 [K02153]
  NDUFA2 (122928311): NADH dehydrogenase [ubiquinone] 1 alpha subcomplex subunit 2 [K03946]
  NDUFA9 (122928453): NADH dehydrogenase [ubiquinone] 1 alpha subcomplex subunit 9, mitochondrial [K03953]
  ATP6V0A4 (122928467): V-type proton ATPase 116 kDa subunit a [K02154]
  ATP5MG (122928720): ATP synthase subunit g, mitochondrial [K02140]
  ATP12A (122928793): potassium-transporting ATPase alpha chain 2 [K01544; EC 7.2.2.19]
  122928966: cytochrome c oxidase subunit 6b [K02267]
  122929490: cytochrome c oxidase subunit 5b [K02265]
  ATP6V1F (122929753): V-type proton ATPase subunit F [K02151]
  ATP5PB (122930281): ATP synthase F(0) complex subunit B1, mitochondrial [K02127]
  ATP5F1D (122930501): ATP synthase subunit delta, mitochondrial [K02134]
  ATP6V1A (122930645): V-type proton ATPase catalytic subunit A [K02145; EC 7.1.2.2]
  NDUFV3 (122930731): NADH dehydrogenase [ubiquinone] flavoprotein 3, mitochondrial isoform X1 [K03944]
  122931431: LOW QUALITY PROTEIN: cytochrome b-c1 complex subunit Rieske, mitochondrial [K00411; EC 7.1.1.8]
  NDUFA13 (122931494): NADH dehydrogenase [ubiquinone] 1 alpha subcomplex subunit 13 [K11353]
  ATP5F1B (122932039): ATP synthase subunit beta, mitochondrial [K02133; EC 7.1.2.2]
  NDUFB6 (122932184): NADH dehydrogenase [ubiquinone] 1 beta subcomplex subunit 6 [K03962]
  122932208: NADH dehydrogenase (ubiquinone) 1 subunit C2 [K03968]
  NDUFS5 (122932293): NADH dehydrogenase [ubiquinone] iron-sulfur protein 5 [K03938]
  122932785: cytochrome c oxidase assembly protein subunit 17 [K02260]
  122932799: F-type H+-transporting ATPase subunit c [K02128]
  122932903: F-type H+-transporting ATPase subunit c [K02128]
  ATP5PF (122932914): ATP synthase-coupling factor 6, mitochondrial [K02131]
  ATP5PO (122933023): ATP synthase subunit O, mitochondrial [K02137]
  122933312: cytochrome c oxidase subunit 6c [K02268]
  ATP4B (122933327): potassium-transporting ATPase subunit beta [K01543; EC 7.2.2.19]
  NDUFS6 (122933404): NADH dehydrogenase [ubiquinone] iron-sulfur protein 6, mitochondrial [K03939]
  122933619: ubiquinol-cytochrome c reductase subunit 9 [K00419]
  122934167: cytochrome c oxidase subunit 6a [K02266]
  122934486: cytochrome c oxidase subunit 7a [K02270]
  NDUFB5 (122934969): NADH dehydrogenase [ubiquinone] 1 beta subcomplex subunit 5, mitochondrial [K03961]
  ATP6V1C2 (122935057): V-type proton ATPase subunit C 2 [K02148]
  122935681: cytochrome c oxidase subunit 7c [K02272]
  122935976: cytochrome c [K08738]
  COX7A2L (122935997): cytochrome c oxidase subunit 7a [K02270]
  122938275: ubiquinol-cytochrome c reductase cytochrome c1 subunit [K00413]
  122938389: cytochrome c [K08738]
  NDUFB9 (122938403): NADH dehydrogenase [ubiquinone] 1 beta subcomplex subunit 9 [K03965]
  ATP6V1C1 (122938439): V-type proton ATPase subunit C 1 isoform X1 [K02148]
  122938493: ubiquinol-cytochrome c reductase subunit 7 [K00417]
  122938689: V-type H+-transporting ATPase subunit d [K02146]
  122938720: cytochrome c oxidase subunit 6c [K02268]
  ATP6V1H (122938755): V-type proton ATPase subunit H [K02144]
  122939082: cytochrome c oxidase subunit 4 [K02263]
  122939355: cytochrome c oxidase subunit 7c [K02272]
  122939835: V-type proton ATPase 116 kDa subunit a3-like isoform X1 [K02154]
  ATP6V0A1 (122940279): V-type proton ATPase 116 kDa subunit a1 isoform X1 [K02154]
  122940586: protoheme IX farnesyltransferase, mitochondrial [K02257; EC 2.5.1.141]
  122940609: cytochrome c oxidase assembly protein subunit 11 [K02258]
  PPA1 (122940724): inorganic pyrophosphatase [K01507; EC 3.6.1.1]
  ATP5PD (122940732): ATP synthase subunit d, mitochondrial [K02138]
  NDUFB8 (122940751): NADH dehydrogenase [ubiquinone] 1 beta subcomplex subunit 8, mitochondrial [K03964]
  COX15 (122940927): cytochrome c oxidase assembly protein COX15 homolog [K02259; EC 1.17.99.9]
  ATP5F1E (122940972): ATP synthase subunit epsilon, mitochondrial [K02135]
  122941076: cytochrome c oxidase subunit 5b [K02265]
  122941423: V-type H+-transporting ATPase subunit e [K02153]
  LHPP (122941495): phospholysine phosphohistidine inorganic pyrophosphate phosphatase [K11725; EC 3.6.1.1, 3.1.3.-]
  NDUFA11 (122943113): NADH dehydrogenase [ubiquinone] 1 alpha subcomplex subunit 11 [K03956]
  ATP6V1B1 (122943277): V-type proton ATPase subunit B, kidney isoform [K02147]
  ATP6V1G3 (122943714): V-type proton ATPase subunit G 3 isoform X1 [K02152]
  NDUFA6 (122943731): NADH dehydrogenase [ubiquinone] 1 alpha subcomplex subunit 6 [K03950]
  ATP5MF (122944461): ATP synthase subunit f, mitochondrial [K02130]
  122944856: ubiquinol-cytochrome c reductase core subunit 2 [K00415]
  122944860: NADH dehydrogenase (ubiquinone) 1 alpha/beta subcomplex 1, acyl-carrier protein [K03955]
  122945098: cytochrome c [K08738]
  NDUFB10 (122945205): NADH dehydrogenase [ubiquinone] 1 beta subcomplex subunit 10 [K03966]
  NDUFA10 (122945259): NADH dehydrogenase [ubiquinone] 1 alpha subcomplex subunit 10, mitochondrial [K03954]
  ATP6V0C (122945330): V-type proton ATPase 16 kDa proteolipid subunit [K02155]
  122945710: NADH dehydrogenase (ubiquinone) 1 alpha/beta subcomplex 1, acyl-carrier protein [K03955]
  NDUFB3 (122945784): NADH dehydrogenase [ubiquinone] 1 beta subcomplex subunit 3 [K03959]
  NDUFA1 (122946032): NADH dehydrogenase [ubiquinone] 1 alpha subcomplex subunit 1 [K03945]
  ATP6AP1 (122946249): V-type proton ATPase subunit S1 [K03662]
  ATP6V1G1 (122946264): V-type proton ATPase subunit G 1 [K02152]
  NDUFA7 (122946639): NADH dehydrogenase [ubiquinone] 1 alpha subcomplex subunit 7 [K03951]
  122946647: cytochrome c oxidase subunit 7b [K02271]
  NDUFB11 (122946692): NADH dehydrogenase [ubiquinone] 1 beta subcomplex subunit 11, mitochondrial [K11351]
  ATP6V1G2 (122946827): V-type proton ATPase subunit G 2 [K02152]
  CYTB (4356056): cytochrome b [K00412]
  COX2 (4356057): cytochrome c oxidase subunit II [K02261]
  COX1 (4356058): cytochrome c oxidase subunit I [K02256; EC 7.1.1.9]
  ATP8 (4356061): ATP synthase F0 subunit 8 [K02125]
  ATP6 (4356062): ATP synthase F0 subunit 6 [K02126]
  COX3 (4356063): cytochrome c oxidase subunit III [K02262]

Compounds on the reference map, across all species
H2O; ATP; NAD+; NADH; Oxygen; ADP; Orthophosphate; Diphosphate; Succinate; H+; Fumarate; Triphosphate

Modules complete in this genome
  NADH:ubiquinone oxidoreductase, mitochondria (M00142)
  NADH dehydrogenase (ubiquinone) Fe-S protein/flavoprotein complex, mitochondria (M00143)
  NADH dehydrogenase (ubiquinone) 1 alpha subcomplex (M00146)
  Succinate dehydrogenase (ubiquinone) (M00148)
  Cytochrome bc1 complex respiratory unit (M00151)
  Cytochrome bc1 complex (M00152)
  Cytochrome c oxidase (M00154)
  V-type ATPase, eukaryotes (M00160)
